EMBL GEMs Cyanobacterium aponinum PCC 10605: Murein Biosynthesis
Organism: Cyanobacterium aponinum PCC 10605
11 reactions and 3 genes.
The model file names no subsystems; reactions are grouped by the subsystem or pathway that their identifiers have in BiGG, VMH, KEGG or MetaCyc, so a group may be only a fragment of its pathway.

reaction | equation | compartment | EC | gene rule | PMID
MDDCP5pp: Murein D,D-carboxypeptidase (murein5p3p) (periplasm) | H2O + Two linked disacharide pentapeptide and tripeptide murein units (uncrosslinked, middle of chain) => D-Alanine + Two linked disacharide tetrapeptide and tripeptide murein units (uncrosslinked, middle of chain) | periplasm | 3.4.16.4 | WP_015219658.1 | -
MPTG: Murein polymerizing transglycosylase | 2 Undecaprenyl-diphospho-N-acetylmuramoyl-(N-acetylglucosamine)-L-ala-D-glu-meso-2,6-diaminopimeloyl-D-ala-D-ala [cytosol] => 2 H+ [cytosol] + 2 Undecaprenyl diphosphate [cytosol] + Two linked disacharide pentapeptide murein units (uncrosslinked, middle of chain) [periplasm] | several | - | WP_015219254.1 | -
MCTP1App: Murein crosslinking transpeptidase 1A:(A2pm->D-ala) (periplasm) | Two linked disacharide pentapeptide murein units (uncrosslinked, middle of chain) => D-Alanine + Two disacharide linked murein units, pentapeptide crosslinked tetrapeptide (A2pm->D-ala) (middle of chain) | periplasm | - | WP_015219382.1 | -
MDDCP1pp: Murein D,D-carboxypeptidase (murein5px4p) (periplasm) | H2O + Two disacharide linked murein units, pentapeptide crosslinked tetrapeptide (A2pm->D-ala) (middle of chain) => D-Alanine + Two disacharide linked murein units, tetrapeptide corsslinked tetrapeptide (A2pm->D-ala) (middle of chain) | periplasm | 3.4.16.4 | WP_015219658.1 | -
MCTP1Bpp: Murein crosslinking transpeptidase 1B:(A2pm->A2pm) (periplasm) | Two linked disacharide pentapeptide murein units (uncrosslinked, middle of chain) => D-Alanyl-D-alanine + Two disacharide linked murein units, pentapeptide corsslinked tripeptide (A2pm->A2pm) (middle of chain) | periplasm | - | WP_015219382.1 | -
MLDCP3App: Murein L,D-carboxypeptidase (murein5px3p) (periplasm) | H2O + Two disacharide linked murein units, pentapeptide corsslinked tripeptide (A2pm->A2pm) (middle of chain) => D-Alanyl-D-alanine + Two disacharide linked murein units, tripeptide crosslinked tripeptide (A2pm->A2pm) (middle of chain) | periplasm | 3.4.17.13 | - | -
MDDCP3pp: Murein D,D-carboxypeptidase (murein5p5p) (periplasm) | H2O + Two linked disacharide pentapeptide murein units (uncrosslinked, middle of chain) => D-Alanine + Two linked disacharide pentapeptide and tetrapeptide murein units (uncrosslinked, middle of chain) | periplasm | 3.4.16.4 | WP_015219658.1 | -
MDDCP4pp: Murein D,D-carboxypeptidase (murein5p4p) (periplasm) | H2O + Two linked disacharide pentapeptide and tetrapeptide murein units (uncrosslinked, middle of chain) => D-Alanine + Two linked disacharide tetrapeptide murein units (uncrosslinked, middle of chain) | periplasm | 3.4.16.4 | WP_015219658.1 | -
MPTG2: Murein polymerizing transglycosylase 2 (three linked units) | Undecaprenyl-diphospho-N-acetylmuramoyl-(N-acetylglucosamine)-L-ala-D-glu-meso-2,6-diaminopimeloyl-D-ala-D-ala [cytosol] + Two linked disacharide pentapeptide murein units (uncrosslinked, middle of chain) [periplasm] => H+ [cytosol] + Undecaprenyl diphosphate [cytosol] + Three linked disacharide pentapeptide murein units (uncrosslinked, middle of chain) [periplasm] | several | - | - | -
MCTP2App: Murein crosslinking transpeptidase 1A:(A2pm->D-ala) (periplasm) | Three linked disacharide pentapeptide murein units (uncrosslinked, middle of chain) => 2 D-Alanine + Three disacharide linked murein units (pentapeptide crosslinked tetrapeptide (A2pm->D-ala) tetrapeptide corsslinked tetrapeptide (A2pm->D-ala)) (middle of chain) | periplasm | - | WP_015219382.1 | -
MDDCP2pp: Murein D,D-carboxypeptidase (murein5px4px4p) (periplasm) | H2O + Three disacharide linked murein units (pentapeptide crosslinked tetrapeptide (A2pm->D-ala) tetrapeptide corsslinked tetrapeptide (A2pm->D-ala)) (middle of chain) => D-Alanine + Three disacharide linked murein units (tetrapeptide crosslinked tetrapeptide (A2pm->D-ala) & tetrapeptide corsslinked tetrapeptide (A2pm->D-ala)) (middle of chain) | periplasm | 3.4.16.4 | WP_015219658.1 | -

Genes: WP_015219382.1, WP_015219658.1, WP_015219254.1